Organism: Glycine max
Source: MapMan bin assignment (MapMan store resource 533)

Genes assigned to this bin (2):
- LOC100798005 (ABC transporter I family member 6, chloroplastic-like)
- LOC100811883 (ABC transporter I family member 6, chloroplastic)

MapMan bin: Coenzyme metabolism > iron-sulfur cluster assembly machinery > plastidial SUF system > assembly phase > SUF-BCD scaffold complex > component SUF-C
Identifier: 7.11.1.1.1.2
Parent bin: Coenzyme metabolism > iron-sulfur cluster assembly machinery > plastidial SUF system > assembly phase > SUF-BCD scaffold complex
